# Riboflavin metabolism - Spirosoma radiotolerans
KEGG pathway srd00740
Organism: Spirosoma radiotolerans (Prokaryotes > Bacteria > Bacteroidota > Spirosoma)
Derived from the reference map by orthology, which does not show that the pathway is active here.
Only part of this genome's gene assignments is listed here.
Class: Metabolism > Metabolism of cofactors and vitamins

Riboflavin biosynthesis, plants and bacteria, GTP => riboflavin/FMN/FAD (module M00125, partly present)
1. GTP => 2,5-Diamino-6-(5-phospho-D-ribosylamino)pyrimidin-4(3H)-one. GTP + 4 H2O <=> Formate + 2,5-Diamino-6-(5-phospho-D-ribosylamino)pyrimidin-4(3H)-one + 2 Orthophosphate (R00425, EC 3.5.4.25). Catalysed by 3,4-dihydroxy 2-butanone 4-phosphate synthase / GTP cyclohydrolase II: SD10_21435.
2. 2,5-Diamino-6-(5-phospho-D-ribosylamino)pyrimidin-4(3H)-one => 5-Amino-6-(5'-phosphoribosylamino)uracil. 2,5-Diamino-6-(5-phospho-D-ribosylamino)pyrimidin-4(3H)-one + H2O <=> 5-Amino-6-(5'-phosphoribosylamino)uracil + Ammonia (R03459, EC 3.5.4.26). Catalysed by diaminohydroxyphosphoribosylaminopyrimidine deaminase / 5-amino-6-(5-phosphoribosylamino)uracil reductase: SD10_15710.
3. 5-Amino-6-(5'-phosphoribosylamino)uracil => 5-Amino-6-(5'-phospho-D-ribitylamino)uracil. 5-Amino-6-(5'-phospho-D-ribitylamino)uracil + NADP+ <=> 5-Amino-6-(5'-phosphoribosylamino)uracil + NADPH + H+ (R03458, EC 1.1.1.193). Catalysed by diaminohydroxyphosphoribosylaminopyrimidine deaminase / 5-amino-6-(5-phosphoribosylamino)uracil reductase: SD10_15710.
4. 5-Amino-6-(5'-phospho-D-ribitylamino)uracil => 5-Amino-6-(1-D-ribitylamino)uracil. Reaction R07280.
5. New starting compound: D-Ribulose 5-phosphate => L-3,4-Dihydroxybutan-2-one 4-phosphate. D-Ribulose 5-phosphate <=> L-3,4-Dihydroxybutan-2-one 4-phosphate + Formate (R07281, EC 4.1.99.12). Catalysed by 3,4-dihydroxy 2-butanone 4-phosphate synthase / GTP cyclohydrolase II: SD10_21435.
6. 5-Amino-6-(1-D-ribitylamino)uracil + L-3,4-Dihydroxybutan-2-one 4-phosphate => 6,7-Dimethyl-8-(D-ribityl)lumazine. 5-Amino-6-(1-D-ribitylamino)uracil + L-3,4-Dihydroxybutan-2-one 4-phosphate <=> 6,7-Dimethyl-8-(D-ribityl)lumazine + 2 H2O + Orthophosphate (R04457, EC 2.5.1.78). Catalysed by 6,7-dimethyl-8-ribityllumazine synthase: SD10_27410.
7. 6,7-Dimethyl-8-(D-ribityl)lumazine => Riboflavin. 2 6,7-Dimethyl-8-(D-ribityl)lumazine <=> Riboflavin + 5-Amino-6-(1-D-ribitylamino)uracil (R00066, EC 2.5.1.9). Catalysed by riboflavin synthase: SD10_04780.
8. Riboflavin => FMN. ATP + Riboflavin <=> ADP + FMN (R00549, EC 2.7.1.26). Catalysed by riboflavin kinase / FMN adenylyltransferase: SD10_18735.
9. FMN => FAD. ATP + FMN <=> Diphosphate + FAD (R00161, EC 2.7.7.2). Catalysed by riboflavin kinase / FMN adenylyltransferase: SD10_18735.

Further reactions
  Prenol => Dimethylallyl phosphate. Prenol + ATP <=> Dimethylallyl phosphate + ADP (R12897, EC 2.7.1.-). Catalysed by hydroxyethylthiazole kinase: SD10_19530.
